# Cysteine and methionine metabolism - Sphingomonas qomolangmaensis
KEGG pathway sqo00270
Organism: Sphingomonas qomolangmaensis (Prokaryotes > Bacteria > Alphaproteobacteria > Sphingomonas)
Projected from a reference pathway through KEGG orthologs, so not all of it need apply to this organism.
Class: Metabolism > Amino acid metabolism

[Cysteine biosynthesis, serine => cysteine (module M00021, complete in this genome)]
Step 1: L-Serine <=> O-Acetyl-L-serine. L-Serine + Acetyl-CoA <=> O-Acetyl-L-serine + CoA (R00586, EC 2.3.1.30). Catalysed by serine O-acetyltransferase: NMP03_06905.
Step 2: O-Acetyl-L-serine + Hydrogen sulfide => L-Cysteine. O-Acetyl-L-serine + Hydrogen sulfide <=> L-Cysteine + Acetate (R00897, EC 2.5.1.47). Catalysed by cysteine synthase: NMP03_00620, cysK (NMP03_05825).

[Methionine biosynthesis, aspartate => homoserine => methionine (module M00017, partly present)]
Step 1: L-Aspartate => 4-Phospho-L-aspartate. ATP + L-Aspartate <=> ADP + 4-Phospho-L-aspartate (R00480, EC 2.7.2.4). Catalysed by aspartate kinase: NMP03_11870.
Step 2: 4-Phospho-L-aspartate => L-Aspartate 4-semialdehyde. L-Aspartate 4-semialdehyde + Orthophosphate + NADP+ <=> 4-Phospho-L-aspartate + NADPH + H+ (R02291, EC 1.2.1.11). Catalysed by aspartate-semialdehyde dehydrogenase: NMP03_05235.
Step 3: L-Aspartate 4-semialdehyde <=> L-Homoserine. L-Homoserine + NAD+ <=> L-Aspartate 4-semialdehyde + NADH + H+ (R01773, EC 1.1.1.3). Catalysed by homoserine dehydrogenase: NMP03_09895. Alternatively: L-Homoserine + NADP+ <=> L-Aspartate 4-semialdehyde + NADPH + H+ (R01775, EC 1.1.1.3). Catalysed by homoserine dehydrogenase: NMP03_09895.
Step 4: L-Homoserine <=> O-Succinyl-L-homoserine. Succinyl-CoA + L-Homoserine <=> CoA + O-Succinyl-L-homoserine (R01777, EC 2.3.1.46). Catalysed by homoserine O-acetyltransferase/O-succinyltransferase: NMP03_13630.
Step 5: O-Succinyl-L-homoserine => L-Cystathionine. Reaction R03260. No gene is listed for this step.
Step 6: From the product of step 3: L-Homoserine => O-Phospho-L-homoserine. Reaction R01771. No gene is listed for this step.
Step 7: O-Phospho-L-homoserine => L-Cystathionine. Reaction R13363. No gene is listed for this step.
Step 8: L-Cystathionine => L-Homocysteine. L-Cystathionine + H2O <=> L-Homocysteine + Ammonia + Pyruvate (R01286, EC 4.4.1.13). Catalysed by cysteine-S-conjugate beta-lyase: metC (NMP03_11415).
Step 9: L-Homocysteine => L-Methionine. 5-Methyltetrahydrofolate + L-Homocysteine <=> Tetrahydrofolate + L-Methionine (R00946, EC 2.1.1.13). Catalysed by 5-methyltetrahydrofolate--homocysteine methyltransferase: NMP03_06745, NMP03_06750. Alternatively: 5-Methyltetrahydropteroyltri-L-glutamate + L-Homocysteine <=> Tetrahydropteroyltri-L-glutamate + L-Methionine (R04405, EC 2.1.1.14). Catalysed by 5-methyltetrahydropteroyltriglutamate--homocysteine methyltransferase: NMP03_05565.

[Methionine degradation (module M00035, partly present)]
Step 1: L-Methionine => S-Adenosyl-L-methionine. Orthophosphate + Diphosphate + S-Adenosyl-L-methionine <=> ATP + L-Methionine + H2O (R00177, EC 2.5.1.6). Catalysed by S-adenosylmethionine synthetase: metK (NMP03_13530).
Step 2: S-Adenosyl-L-methionine => S-Adenosyl-L-homocysteine. Reaction R04858. No gene is listed for this step.
Step 3: S-Adenosyl-L-homocysteine => L-Homocysteine. S-Adenosyl-L-homocysteine + H2O <=> Adenosine + L-Homocysteine (R00192, EC 3.13.2.1). Catalysed by adenosylhomocysteinase: ahcY (NMP03_05190).
Step 4: L-Serine + L-Homocysteine => L-Cystathionine. Reaction R01290. No gene is listed for this step.

[Further reactions]
  S-Adenosyl-L-methionine => S-Adenosylmethioninamine. S-Adenosyl-L-methionine + H+ <=> S-Adenosylmethioninamine + CO2 (R00178, EC 4.1.1.50). Catalysed by S-adenosylmethionine decarboxylase: speD (NMP03_11700).
  S-Adenosylmethioninamine => 5'-Methylthioadenosine. S-Adenosylmethioninamine + Putrescine <=> 5'-Methylthioadenosine + Spermidine (R01920, EC 2.5.1.16). Catalysed by spermidine synthase: NMP03_11710.
  5'-Methylthioadenosine => S-Methyl-5-thio-D-ribose 1-phosphate. 5'-Methylthioadenosine + Orthophosphate <=> Adenine + S-Methyl-5-thio-D-ribose 1-phosphate (R01402, EC 2.4.2.28). Catalysed by 5'-methylthioadenosine phosphorylase: NMP03_00025; purine-nucleoside/S-methyl-5'-thioadenosine phosphorylase / adenosine deaminase: pgeF (NMP03_10160).
  L-Homoserine => O-Acetyl-L-homoserine. Acetyl-CoA + L-Homoserine <=> CoA + O-Acetyl-L-homoserine (R01776, EC 2.3.1.31). Catalysed by homoserine O-acetyltransferase/O-succinyltransferase: NMP03_13630.
  2-Oxobutanoate <=> (S)-2-Aminobutanoate. (S)-2-Aminobutanoate + 2-Oxoglutarate <=> 2-Oxobutanoate + L-Glutamate (R10991, EC 2.6.1.42). Catalysed by branched-chain amino acid aminotransferase: NMP03_07175.
  (S)-2-Aminobutanoate => gamma-L-Glutamyl-L-2-aminobutyrate. ATP + L-Glutamate + (S)-2-Aminobutanoate <=> ADP + Orthophosphate + gamma-L-Glutamyl-L-2-aminobutyrate (R10993, EC 6.3.2.2). Catalysed by glutamate---cysteine ligase: NMP03_13155.
  gamma-L-Glutamyl-L-2-aminobutyrate => Ophthalmate. ATP + gamma-L-Glutamyl-L-2-aminobutyrate + Glycine <=> ADP + Orthophosphate + Ophthalmate (R10994, EC 6.3.2.3). Catalysed by glutathione synthase: gshB (NMP03_10635).
  O-Succinyl-L-homoserine => L-Homocysteine. O-Succinyl-L-homoserine + Hydrogen sulfide <=> L-Homocysteine + Succinate (R01288, EC 2.5.1.-). Catalysed by O-succinylhomoserine sulfhydrylase: NMP03_00825.
  L-Cysteine <=> Pyruvate. L-Cysteine + H2O <=> Hydrogen sulfide + Pyruvate + Ammonia (R00782, EC 4.4.1.13). Catalysed by cysteine-S-conjugate beta-lyase: metC.
  3-Sulfino-L-alanine => 3-Sulfinylpyruvate. 3-Sulfino-L-alanine + 2-Oxoglutarate <=> 3-Sulfinylpyruvate + L-Glutamate (R02619, EC 2.6.1.1). Catalysed by aspartate aminotransferase: NMP03_12295.
  Mercaptopyruvate => 3-Mercaptolactate. 3-Mercaptolactate + NAD+ <=> Mercaptopyruvate + NADH + H+ (R03104, EC 1.1.1.27). Catalysed by L-lactate dehydrogenase: NMP03_04200.
  Mercaptopyruvate => Pyruvate. Mercaptopyruvate + Thioredoxin <=> Hydrogen sulfide + Pyruvate + Thioredoxin disulfide (R03105, EC 2.8.1.2). Catalysed by thiosulfate/3-mercaptopyruvate sulfurtransferase: sseA (NMP03_11420).
  L-Cysteine <=> Mercaptopyruvate. L-Cysteine + 2-Oxoglutarate <=> Mercaptopyruvate + Glutamate (R00896, EC 2.6.1.1). Catalysed by aspartate aminotransferase: NMP03_12295.
  L-Cysteate <=> 3-Sulfopyruvate. L-Cysteate + 2-Oxoglutarate <=> 3-Sulfopyruvate + L-Glutamate (R02433, EC 2.6.1.1). Catalysed by aspartate aminotransferase: NMP03_12295.
  L-Cysteine <=> D-Cysteine (R00903, EC 5.1.1.10). Catalysed by amino-acid racemase: NMP03_06865.
  L-Cystine => Thiocysteine. L-Cystine + H2O <=> Pyruvate + Ammonia + Thiocysteine (R02408, EC 4.4.1.13). Catalysed by cysteine-S-conjugate beta-lyase: metC.
  O-Phospho-L-serine <=> 3-Phosphonooxypyruvate. O-Phospho-L-serine + 2-Oxoglutarate <=> 3-Phosphonooxypyruvate + L-Glutamate (R04173, EC 2.6.1.52). Catalysed by phosphoserine aminotransferase: NMP03_10420.
  3-Phosphonooxypyruvate <=> 3-Phospho-D-glycerate. 3-Phospho-D-glycerate + NAD+ <=> 3-Phosphonooxypyruvate + NADH + H+ (R01513, EC 1.1.1.95). Catalysed by D-3-phosphoglycerate dehydrogenase / 2-oxoglutarate reductase: serA (NMP03_10415).
  O-Phospho-L-serine => L-Cysteine. O-Phospho-L-serine + Hydrogen sulfide <=> L-Cysteine + Orthophosphate (R07274, EC 2.5.1.47). Catalysed by cysteine synthase: NMP03_00620, cysK.
  L-Methionine S-oxide => L-Methionine. L-Methionine + Thioredoxin disulfide + H2O <=> L-Methionine S-oxide + Thioredoxin (R02025, EC 1.8.4.14). Catalysed by L-methionine (R)-S-oxide reductase: NMP03_00285.
  (2R)-3-Sulfolactate <=> 3-Sulfopyruvate. (2R)-3-Sulfolactate + NAD+ <=> 3-Sulfopyruvate + NADH + H+ (R07136, EC 1.1.1.37). Catalysed by malate dehydrogenase: mdh (NMP03_16005).

[Modules complete in this genome]
  Cysteine biosynthesis, serine => cysteine (M00021)
